Lipoate biosynthesis in Christensenella minuta DSM 22607

Genome GCF_003628755.1 (Clostridia); 1 of 3 orthologous groups present.

- LplA, Lipoate-protein ligase A (COG0095; EC 6.3.1.20): B1H56_RS08240 (WP_066740081.1, 339 aa)
Not found in this genome: LipA (COG0320), LipB (COG0321)
